Phosphatidylglycerol biosynthesis in Salipiger mucosus DSM 16094

Class: Phospholipid metabolism. Proteins placed by automatic annotation (unreviewed entries).

Sub-pathway: phosphatidylglycerol from CDP-diacylglycerol
Step 2 of 2: phosphatidylglycerophosphatase (EC 3.1.3.27). Genes: Salmuc_00710 (S9Q7S4)
  a 1,2-diacyl-sn-glycero-3-phospho-(1'-sn-glycero-3'-phosphate) + H2O = a 1,2-diacyl-sn-glycero-3-phospho-(1'-sn-glycerol) + phosphate [RHEA:33751]
